Zymosterol biosynthesis in Capra hircus

Class: Steroid biosynthesis. Proteins placed by automatic annotation (unreviewed entries).

Sub-pathway: zymosterol from lanosterol
Step 5 of 6: 3beta-hydroxysteroid 3-dehydrogenase (EC 1.1.1.270); 17beta-estradiol 17-dehydrogenase (EC 1.1.1.62); 3beta-(or 20alpha)-hydroxysteroid dehydrogenase (EC 1.1.1.210). Genes: HSD17B7 (A0A452DSV0)
  a 3beta-hydroxysteroid + NADP(+) = a 3-oxosteroid + NADPH + H(+) [RHEA:34787]
  3-dehydro-4alpha-methylzymosterol + NADPH + H(+) = 4alpha-methylzymosterol + NADP(+) [RHEA:36379]
  zymosterone + NADPH + H(+) = zymosterol + NADP(+) [RHEA:33459]
  4alpha-methyl-5alpha-cholest-8-en-3-one + NADPH + H(+) = 4alpha-methyl-5alpha-cholest-8-en-3beta-ol + NADP(+) [RHEA:46832]
  5alpha-cholest-8-en-3-one + NADPH + H(+) = 5alpha-cholest-8-en-3beta-ol + NADP(+) [RHEA:46852]
  17beta-estradiol + NADP(+) = estrone + NADPH + H(+) [RHEA:24616]
  5alpha-androstane-3beta,17beta-diol + NADP(+) = 17beta-hydroxy-5alpha-androstan-3-one + NADPH + H(+) [RHEA:16297]
  4alpha-methyl-5alpha-cholest-7-en-3beta-ol + NADP(+) = 4alpha-methyl-5alpha-cholest-7-en-3-one + NADPH + H(+) [RHEA:18409]
